Sulfate assimilation in Hypsibius exemplaris

Class: Sulfur metabolism. Proteins placed by automatic annotation (unreviewed entries).

Other members. Genes: BV898_07620 (A0A1W0WT79)
